# Sulfur metabolism - Mycolicibacterium fortuitum
KEGG pathway mft00920
Organism: Mycolicibacterium fortuitum (Prokaryotes > Bacteria > Actinomycetota > Mycolicibacterium)
Genes are placed on KEGG's reference pathway by orthology. The organism may not use every step.
Class: Metabolism > Energy metabolism

## Assimilatory sulfate reduction, sulfate => H2S (module M00176, complete in this genome)
Step 1: Sulfate <=> Adenylyl sulfate. ATP + Sulfate <=> Diphosphate + Adenylyl sulfate (R00529, EC 2.7.7.4). Catalysed by bifunctional enzyme CysN/CysC: XA26_05660, XA26_43900; sulfate adenylyltransferase subunit 2: XA26_05670, XA26_43910.
Step 2: Adenylyl sulfate => 3'-Phosphoadenylyl sulfate. ATP + Adenylyl sulfate <=> ADP + 3'-Phosphoadenylyl sulfate (R00509, EC 2.7.1.25). Catalysed by bifunctional enzyme CysN/CysC: XA26_05660, XA26_43900.
Step 3: 3'-Phosphoadenylyl sulfate => Sulfite. Thioredoxin + 3'-Phosphoadenylyl sulfate <=> Thioredoxin disulfide + Sulfite + Adenosine 3',5'-bisphosphate (R02021, EC 1.8.4.8). Catalysed by phosphoadenosine phosphosulfate reductase: XA26_39350.
Step 4: Sulfite <=> Hydrogen sulfide. Hydrogen sulfide + 3 NADP+ + 3 H2O <=> Sulfite + 3 NADPH + 3 H+ (R00858, EC 1.8.1.2). Catalysed by sulfite reductase (NADPH) flavoprotein alpha-component: XA26_24110, XA26_36560. Alternatively: Hydrogen sulfide + 6 Oxidized ferredoxin + 3 H2O <=> Sulfite + 6 Reduced ferredoxin + 6 H+ (R00859, EC 1.8.7.1). Catalysed by sulfite reductase (ferredoxin): XA26_39340.

## Further reactions
  3'-Phosphoadenylyl sulfate => Adenylyl sulfate. 3'-Phosphoadenylyl sulfate + H2O <=> Adenylyl sulfate + Orthophosphate (R00508, EC 3.1.3.7). Catalysed by 3'(2'), 5'-bisphosphate nucleotidase: XA26_36380, XA26_43890.
  O-Succinyl-L-homoserine + Hydrogen sulfide => Succinate + L-Homocysteine. O-Succinyl-L-homoserine + Hydrogen sulfide <=> L-Homocysteine + Succinate (R01288, EC 2.5.1.48, 2.5.1.-). Catalysed by cystathionine gamma-synthase: XA26_47040; O-succinylhomoserine sulfhydrylase: XA26_07300.
  Hydrogen sulfide => Polysulfide. n Hydrogen sulfide + n Quinone <=> Polysulfide + n Hydroquinone (R10152, EC 1.8.5.4). Catalysed by sulfide:quinone oxidoreductase: XA26_39380.
  Methanethiol => Dimethyl sulfide. S-Adenosyl-L-methionine + Methanethiol <=> S-Adenosyl-L-homocysteine + Dimethyl sulfide (R11546, EC 2.1.1.334). Catalysed by methanethiol S-methyltransferase: XA26_51870.
  Thiosulfate => Sulfite. Thiosulfate + Cyanide ion <=> Sulfite + Thiocyanate (R01931, EC 2.8.1.1). Catalysed by thiosulfate/3-mercaptopyruvate sulfurtransferase: XA26_10480, XA26_18390, XA26_30660.
  L-Homoserine => O-Succinyl-L-homoserine. Succinyl-CoA + L-Homoserine <=> CoA + O-Succinyl-L-homoserine (R01777, EC 2.3.1.46). Catalysed by homoserine O-acetyltransferase/O-succinyltransferase: XA26_17250.
  Alkanesulfonate => Sulfite. Alkanesulfonate + Reduced FMN + Oxygen <=> Aldehyde + FMN + Sulfite + H2O (R07210, EC 1.14.14.5). Catalysed by FMN reductase: XA26_16900, XA26_42520; alkanesulfonate monooxygenase: XA26_25610.
  Dimethyl sulfone => Methanesulfonic acid. Dimethyl sulfone + 2 Reduced FMN + 2 Oxygen <=> Methanesulfonic acid + Formaldehyde + 2 FMN + 2 H2O (R10203, EC 1.14.14.35). Catalysed by dimethylsulfone monooxygenase: XA26_49500.
  Methanesulfonic acid => Sulfite. Methanesulfonic acid + Reduced FMN + Oxygen <=> FMN + Sulfite + H2O + Formaldehyde (R10206, EC 1.14.14.34, 1.14.14.5). Catalysed by FMN reductase: XA26_16900, XA26_42520; alkanesulfonate monooxygenase: XA26_25610.

## Other genes on the map
  cysP (XA26_39450): CysP [K23163]
  cysT (XA26_39440): CysT [K02046]
  cysW (XA26_39430): CysW [K02047]
  XA26_39420: Sulfate and thiosulfate import ATP-binding protein CysA [K02045; EC 7.3.2.3]
  tauA (XA26_01110): TauA [K15551]
  XA26_01100: ABC-type nitrate/sulfonate/bicarbonate transport system, permease component [K15552]
  XA26_01120: ABC-type nitrate/sulfonate/bicarbonate transport system, ATPase component [K10831; EC 7.6.2.7]
  XA26_28510: Organosulfonate ABC transporter substrate-binding protein [K15553]
  XA26_43720: hypothetical protein [K15553]
  XA26_49650: Alkanesulfonates-binding protein [K15553]
  XA26_28520: Organosulfonate ABC transporter permease protein [K15554]
  XA26_43710: Alkanesulfonates transport system permease protein [K15554]
  XA26_49660: Alkanesulfonates transport system permease protein [K15554]
  XA26_28530: Organosulfonate ABC transporter ATP-binding protein [K15555; EC 7.6.2.14]
  XA26_43700: SsuB-like protein [K15555; EC 7.6.2.14]
  XA26_49670: SsuB-like protein [K15555; EC 7.6.2.14]
  XA26_25390: 3'-to-5' oligoribonuclease

## Modules complete in this genome
  Assimilatory sulfate reduction, sulfate => H2S (M00176)
